Propanoate degradation in Actinomadura verrucosospora

Class: Organic acid metabolism. Proteins placed by automatic annotation (unreviewed entries).

Member: aconitate hydratase (EC 4.2.1.3). Genes: ACTIVE_2512 (A0A7D3VU15)
  citrate = D-threo-isocitrate [RHEA:10336]
Member: 3-isopropylmalate dehydratase (EC 4.2.1.33). Genes: leuC (ACTIVE_7626, A0A7D3VXQ5), leuC (ACTIVE_6114, A0A7D4A965)
  (2R,3S)-3-isopropylmalate = (2S)-2-isopropylmalate [RHEA:32287]
